Pathway: Biosynthesis of unsaturated fatty acids - Chrysoperla carnea
KEGG pathway ccrn01040
Organism: Chrysoperla carnea (Eukaryotes > Animals > Insects > other Insecta)
Derived from the reference map by orthology, which does not show that the pathway is active here.
Class: Metabolism > Lipid metabolism

[beta-Oxidation, peroxisome, VLCFA (module M00861, complete in this genome)]
1) (6Z,9Z,12Z,15Z,18Z,21Z)-Tetracosahexaenoyl-CoA => (2E,6Z,9Z,12Z,15Z,18Z,21Z)-Tetracosaheptaenoyl-CoA. (6Z,9Z,12Z,15Z,18Z,21Z)-Tetracosahexaenoyl-CoA + Oxygen <=> (2E,6Z,9Z,12Z,15Z,18Z,21Z)-Tetracosaheptaenoyl-CoA + Hydrogen peroxide (R07934, EC 1.3.3.6). Catalysed by acyl-CoA oxidase: 123291732, 123293914, 123295107, 123299588, 123302340.
2) (2E,6Z,9Z,12Z,15Z,18Z,21Z)-Tetracosaheptaenoyl-CoA => (3R,6Z,9Z,12Z,15Z,18Z,21Z)-3-Hydroxytetracosahexaenoyl-CoA. (3R,6Z,9Z,12Z,15Z,18Z,21Z)-3-Hydroxytetracosahexaenoyl-CoA <=> (2E,6Z,9Z,12Z,15Z,18Z,21Z)-Tetracosaheptaenoyl-CoA + H2O (R07935, EC 4.2.1.119). Catalysed by (3R)-3-hydroxyacyl-CoA dehydrogenase / 3a,7a,12a-trihydroxy-5b-cholest-24-enoyl-CoA hydratase / enoyl-CoA hydratase 2: 123300189.
3) (3R,6Z,9Z,12Z,15Z,18Z,21Z)-3-Hydroxytetracosahexaenoyl-CoA => (6Z,9Z,12Z,15Z,18Z,21Z)-3-Oxotetracosahexaenoyl-CoA. (3R,6Z,9Z,12Z,15Z,18Z,21Z)-3-Hydroxytetracosahexaenoyl-CoA + NAD+ <=> (6Z,9Z,12Z,15Z,18Z,21Z)-3-Oxotetracosahexaenoyl-CoA + NADH + H+ (R07936, EC 1.1.1.-). Catalysed by (3R)-3-hydroxyacyl-CoA dehydrogenase / 3a,7a,12a-trihydroxy-5b-cholest-24-enoyl-CoA hydratase / enoyl-CoA hydratase 2: 123300189.
4) (6Z,9Z,12Z,15Z,18Z,21Z)-3-Oxotetracosahexaenoyl-CoA => (4Z,7Z,10Z,13Z,16Z,19Z)-Docosahexaenoyl-CoA. (4Z,7Z,10Z,13Z,16Z,19Z)-Docosahexaenoyl-CoA + Acetyl-CoA <=> CoA + (6Z,9Z,12Z,15Z,18Z,21Z)-3-Oxotetracosahexaenoyl-CoA (R07937, EC 2.3.1.176). Catalysed by sterol carrier protein 2: ScpX (123300145).
5) New starting compound: (6Z,9Z,12Z,15Z,18Z)-Tetracosapentaenoyl-CoA => (2E,6Z,9Z,12Z,15Z,18Z)-Tetracosahexaenoyl-CoA. (6Z,9Z,12Z,15Z,18Z)-Tetracosapentaenoyl-CoA + Oxygen <=> (2E,6Z,9Z,12Z,15Z,18Z)-Tetracosahexaenoyl-CoA + Hydrogen peroxide (R07950, EC 1.3.3.6). Catalysed by acyl-CoA oxidase: 123291732, 123293914, 123295107, 123299588, 123302340.
6) (2E,6Z,9Z,12Z,15Z,18Z)-Tetracosahexaenoyl-CoA => (3R,6Z,9Z,12Z,15Z,18Z)-3-Hydroxytetracosapentaenoyl-CoA. (3R,6Z,9Z,12Z,15Z,18Z)-3-Hydroxytetracosapentaenoyl-CoA <=> (2E,6Z,9Z,12Z,15Z,18Z)-Tetracosahexaenoyl-CoA + H2O (R07951, EC 4.2.1.119). Catalysed by (3R)-3-hydroxyacyl-CoA dehydrogenase / 3a,7a,12a-trihydroxy-5b-cholest-24-enoyl-CoA hydratase / enoyl-CoA hydratase 2: 123300189.
7) (3R,6Z,9Z,12Z,15Z,18Z)-3-Hydroxytetracosapentaenoyl-CoA => (6Z,9Z,12Z,15Z,18Z)-3-Oxotetracosapentaenoyl-CoA. (3R,6Z,9Z,12Z,15Z,18Z)-3-Hydroxytetracosapentaenoyl-CoA + NAD+ <=> (6Z,9Z,12Z,15Z,18Z)-3-Oxotetracosapentaenoyl-CoA + NADH + H+ (R07952, EC 1.1.1.-). Catalysed by (3R)-3-hydroxyacyl-CoA dehydrogenase / 3a,7a,12a-trihydroxy-5b-cholest-24-enoyl-CoA hydratase / enoyl-CoA hydratase 2: 123300189.
8) (6Z,9Z,12Z,15Z,18Z)-3-Oxotetracosapentaenoyl-CoA => (4Z,7Z,10Z,13Z,16Z)-Docosapentaenoyl-CoA. (4Z,7Z,10Z,13Z,16Z)-Docosapentaenoyl-CoA + Acetyl-CoA <=> CoA + (6Z,9Z,12Z,15Z,18Z)-3-Oxotetracosapentaenoyl-CoA (R07953, EC 2.3.1.176). Catalysed by sterol carrier protein 2: ScpX.

[Further reactions]
* Palmitoyl-CoA => 3-Oxostearoyl-CoA + CO2 + CoA. Malonyl-CoA + Palmitoyl-CoA <=> 3-Oxostearoyl-CoA + CoA + CO2 (R07758, EC 2.3.1.199). Catalysed by elongation of very long chain fatty acids protein 6: Baldspot (123305004).
* 3-Oxostearoyl-CoA + NADPH + H+ => NADP+ + 3-Hydroxyoctadecanoyl-CoA. 3-Oxostearoyl-CoA + NADPH + H+ <=> 3-Hydroxyoctadecanoyl-CoA + NADP+ (R07759, EC 1.1.1.330). Catalysed by 17beta-estradiol 17-dehydrogenase / very-long-chain 3-oxoacyl-CoA reductase: 123291914.
* 3-Hydroxyoctadecanoyl-CoA => (2E)-Octadecenoyl-CoA. 3-Hydroxyoctadecanoyl-CoA <=> (2E)-Octadecenoyl-CoA + H2O (R07760, EC 4.2.1.134). Catalysed by very-long-chain (3R)-3-hydroxyacyl-CoA dehydratase: Hacd1 (123290514), Hacd2 (123301830).
* NADPH + H+ + (2E)-Octadecenoyl-CoA => Stearoyl-CoA. (2E)-Octadecenoyl-CoA + NADPH + H+ <=> Stearoyl-CoA + NADP+ (R07761, EC 1.3.1.93). Catalysed by very-long-chain enoyl-CoA reductase: Sc2 (123302100).
* Stearoyl-CoA => Oleoyl-CoA. Stearoyl-CoA + 2 Ferrocytochrome b5 + Oxygen + 2 H+ <=> Oleoyl-CoA + 2 Ferricytochrome b5 + 2 H2O (R02222, EC 1.14.19.1). Catalysed by stearoyl-CoA desaturase (Delta-9 desaturase): 123290539, 123290684, 123291064, 123292265, 123293850, 123296835, 123298724, 123298889, 123299139, 123299154, 123301436, 123304907, 123305202, 123305824, 123306007, 123306088, 123306168.
* Palmitoyl-CoA => Palmitoleoyl-CoA. Palmitoyl-CoA + 2 Ferrocytochrome b5 + Oxygen + 2 H+ <=> Palmitoleoyl-CoA + 2 Ferricytochrome b5 + 2 H2O (R12173, EC 1.14.19.1). Catalysed by stearoyl-CoA desaturase (Delta-9 desaturase): 123290539, 123290684, 123291064, 123292265, 123293850, 123296835, 123298724, 123298889, 123299139, 123299154, 123301436, 123304907, 123305202, 123305824, 123306007, 123306088, 123306168.

[Other genes on the map]
* 123290631: elongation of very long chain fatty acids protein 7 [K10250; EC 2.3.1.199]
* 123290655: elongation of very long chain fatty acids protein AAEL008004-like [K10250; EC 2.3.1.199]
* 123292128: elongation of very long chain fatty acids protein 4-like [K10249; EC 2.3.1.199]
* 123299339: elongation of very long chain fatty acids protein 4-like isoform X1 [K10249; EC 2.3.1.199]
* 123304522: elongation of very long chain fatty acids protein 7 [K10250; EC 2.3.1.199]
* 123305622: elongation of very long chain fatty acids protein 7 [K10250; EC 2.3.1.199]

[Compounds on the reference map, across all species]
Palmitoyl-CoA; Arachidonate; Hexadecanoic acid; Stearoyl-CoA; Oleoyl-CoA; (9Z)-Octadecenoic acid; Oleoyl-[acyl-carrier protein]; Octadecanoic acid; Linoleate; Eicosanoyl-CoA; Linoleoyl-CoA; Arachidonyl-CoA; gamma-Linolenoyl-CoA; Dihomo-gamma-linolenate; 8,11,14-Eicosatrienoyl-CoA; Octadecanoyl-[acyl-carrier protein]; Hexadecanoyl-[acp]; Icosanoic acid; (6Z,9Z,12Z)-Octadecatrienoic acid; (9Z,12Z,15Z)-Octadecatrienoic acid; (5Z,8Z,11Z,14Z,17Z)-Icosapentaenoic acid; (4Z,7Z,10Z,13Z,16Z,19Z)-Docosahexaenoic acid; Docosanoic acid; Erucic acid; Tetracosanoic acid; (15Z)-Tetracosenoic acid; Linoleoyl-[acyl-carrier protein]; alpha-Linolenoyl-ACP; (9Z,12Z,15Z)-Octadecatrienoyl-CoA; (6Z,9Z,12Z,15Z)-Octadecatetraenoyl-CoA; (8Z,11Z,14Z,17Z)-Icosatetraenoyl-CoA; (5Z,8Z,11Z,14Z,17Z)-Icosapentaenoyl-CoA; (7Z,10Z,13Z,16Z,19Z)-Docosapentaenoyl-CoA; (9Z,12Z,15Z,18Z,21Z)-Tetracosapentaenoyl-CoA; (6Z,9Z,12Z,15Z,18Z,21Z)-Tetracosahexaenoyl-CoA; (4Z,7Z,10Z,13Z,16Z,19Z)-Docosahexaenoyl-CoA; (7Z,10Z,13Z,16Z)-Docosatetraenoyl-CoA; (9Z,12Z,15Z,18Z)-Tetracosatetraenoyl-CoA; (6Z,9Z,12Z,15Z,18Z)-Tetracosapentaenoyl-CoA; (4Z,7Z,10Z,13Z,16Z)-Docosapentaenoyl-CoA; (11Z,14Z,17Z)-Icosatrienoyl-CoA; (11Z,14Z)-Icosadienoyl-CoA; (7Z,10Z,13Z,16Z,19Z)-Docosapentaenoic acid; Icosatrienoic acid; Icosadienoic acid; Icosenoic acid; Adrenic acid; Docosanoyl-CoA; Tetracosanoyl-CoA; Icosenoyl-CoA; Docosenoyl-CoA; Tetracosenoyl-CoA; (13Z,16Z)-Docosadienoic acid; (13Z,16Z)-Docosadienoyl-CoA; Ximenoyl-CoA; Palmitoleoyl-CoA; Cerotoyl-CoA; Montanoyl-CoA; (6Z,9Z)-Octadecadienoyl-CoA; (8Z,11Z)-Icosadienoyl-CoA; (5Z,8Z,11Z)-Icosatrienoyl-CoA; (7Z,10Z,13Z)-Docosatrienoyl-CoA; Sapienoyl-CoA; cis-Vaccenoyl-CoA; Paullinoyl-CoA; (11Z,14Z,17Z,20Z,23Z)-Hexacosapentaenoyl-CoA; (13Z,16Z,19Z,22Z,25Z)-Octacosapentaenoyl-CoA; (8Z,11Z,14Z,17Z,20Z,23Z)-Hexacosahexaenoyl-CoA; (10Z,13Z,16Z,19Z,22Z,25Z)-Octacosahexaenoyl-CoA; (11Z,14Z,17Z,20Z)-Hexacosatetraenoyl-CoA; (13Z,16Z,19Z,22Z)-Octacosatetraenoyl-CoA; (8Z,11Z,14Z,17Z,20Z)-Hexacosapentaenoyl-CoA; (10Z,13Z,16Z,19Z,22Z)-Octacosapentaenoyl-CoA; (6Z,9Z)-Hexadecadienoyl-CoA

[Modules complete in this genome]
* Fatty acid elongation in endoplasmic reticulum (M00415)
* beta-Oxidation, peroxisome, VLCFA (M00861)
